Organism: Cytobacillus oceanisediminis. Proteins placed by automatic annotation (unreviewed entries).

Other members. Genes: IQ19_00020 (A0A562K5A4)

Pathway: dTDP-L-rhamnose biosynthesis (carbohydrate biosynthesis) in Cytobacillus oceanisediminis.
